Organism: Enteractinococcus coprophilus. Proteins placed by automatic annotation (unreviewed entries).

Other members. Genes: efp (FB556_1422, A0A543AJI3)

Pathway: polypeptide chain elongation (protein biosynthesis) in Enteractinococcus coprophilus.
